Organism: Candidatus Nitrosocosmicus franklandianus. Proteins placed by automatic annotation (unreviewed entries).

Member: pyridoxal 5'-phosphate synthase (glutamine hydrolyzing) (EC 4.3.3.6); glutaminase (EC 3.5.1.2). Genes: pdxT (NFRAN_0678, A0A484IBE7)
  aldehydo-D-ribose 5-phosphate + D-glyceraldehyde 3-phosphate + L-glutamine = pyridoxal 5'-phosphate + L-glutamate + phosphate + 3 H2O + H(+) [RHEA:31507]
  L-glutamine + H2O = L-glutamate + NH4(+) [RHEA:15889]

Pathway: pyridoxal 5'-phosphate biosynthesis (cofactor biosynthesis) in Candidatus Nitrosocosmicus franklandianus.
